L-arabinose degradation via L-ribulose in Phocaeicola dorei CL02T12C06

Class: Carbohydrate degradation. Proteins placed by automatic annotation (unreviewed entries).

Sub-pathway: D-xylulose 5-phosphate from L-arabinose (bacterial route)
Step 1 of 3: L-arabinose isomerase (EC 5.3.1.4). Genes: araA (HMPREF1064_00959, I8WIA5)
  beta-L-arabinopyranose = L-ribulose [RHEA:14821]
